Organism: Zea mays B73
Source: MaizeGDB_E2P2_B73 E2P2 pathway table (computationally predicted pathway/genome database)

Reaction steps:
1. acetyl-CoA + H2O + oxaloacetate => citrate + coenzyme A + H+ (EC 2.3.3.3, 2.3.3.16, 2.3.3.1)
   enzyme: citrate (Re)-synthase, encoded by Zm00001eb206090, Zm00001eb206100, Zm00001eb236450, Zm00001eb239300
   follows step 6
2. citrate <=> cis-aconitate + H2O (EC 4.2.1.3)
   no enzyme is linked to this step in the database
3. cis-aconitate + H2O <=> D-threo-isocitrate (EC 4.2.1.3)
   no enzyme is linked to this step in the database
4. D-threo-isocitrate => glyoxylate + succinate (EC 4.1.3.1)
   enzyme: isocitrate lyase, encoded by Zm00001eb323090
5. acetyl-CoA + H2O + glyoxylate => H+ + (S)-malate + coenzyme A (EC 2.3.3.9)
   enzyme: malate synthase, encoded by Zm00001eb079170
6. (S)-malate + NAD+ <=> oxaloacetate + NADH + H+ (EC 1.1.1.37)
   enzyme: (S)-malate dehydrogenase (NAD(+), oxaloacetate-forming), encoded by Zm00001eb041400, Zm00001eb045790, Zm00001eb059070, Zm00001eb074700, Zm00001eb134330, Zm00001eb158270, Zm00001eb179730, Zm00001eb221790, Zm00001eb296550, Zm00001eb304640, Zm00001eb328310, Zm00001eb344340, Zm00001eb373750

Genes (19): Zm00001eb206090, Zm00001eb206100, Zm00001eb236450, Zm00001eb239300, Zm00001eb323090, Zm00001eb079170, Zm00001eb041400, Zm00001eb045790, Zm00001eb059070, Zm00001eb074700, Zm00001eb134330, Zm00001eb158270, Zm00001eb179730, Zm00001eb221790, Zm00001eb296550, Zm00001eb304640, Zm00001eb328310, Zm00001eb344340, Zm00001eb373750

The pathway described above is: glyoxylate cycle

Identifier: GLYOXYLATE-BYPASS
Synonyms: glyoxylate bypass; glyoxylate shunt
Pathway class: Generation of Precursor Metabolites and Energy
Part of: superpathway of glyoxylate cycle and fatty acid degradation
Linked pathways: acetyl-CoA -> pyruvate decarboxylation to acetyl CoA; succinate -> Biosynthesis
Evidence in the reference record: experimental

Summary (from the reference record of this pathway):
General Information: The glyoxylate cycle is involved primarily in the conversion of lipids into carbohydrates, which occurs in germinating oil seeds (for an overview, see superpathway of glyoxylate cycle and fatty acid degradation). This pathway is essentially a modified version of the TCA cycle (see TCA cycle II (plants and fungi)) that bypasses those steps in the cycle that lead to a loss of CO2. This pathway uses a two-step bypass (compared to the TCA cycle), which converts D-isocitrate to form succinate and (S)-malate via the formation of glyoxylate. The two enzymes responsible for this bypass are isocitrate lyase (EC 4.1.3.1) and malate synthase (EC 2.3.3.9).
